Organism: Leptospira congkakensis. Proteins placed by automatic annotation (unreviewed entries).

Member: tRNA (guanine(46)-N(7))-methyltransferase (EC 2.1.1.33). Genes: trmB (EHQ69_01975, A0A4Z1ACT6)
  guanosine(46) in tRNA + S-adenosyl-L-methionine = N(7)-methylguanosine(46) in tRNA + S-adenosyl-L-homocysteine [RHEA:42708]

Pathway: N(7)-methylguanine-tRNA biosynthesis (trna modification) in Leptospira congkakensis.
